Transport, Outer Membrane Porin in Afifella pfennigii DSM 17143
Subsystem of EMBL GEMs Afifella pfennigii DSM 17143, a genome-scale metabolic model of Afifella pfennigii DSM 17143. It holds 70 reactions and 2 genes.
The model file names no subsystems; reactions are grouped by the subsystem or pathway that their identifiers have in BiGG, VMH, KEGG or MetaCyc, so a group may be only a fragment of its pathway.

1. 3 hydroxyphenylacetic acid transport via diffusion extracellular to periplasm (3hoxpactex)
   3 Hydroxyphenylacetic acid [extracellular space] ⇌ 3 Hydroxyphenylacetic acid [periplasm]
   Genes: WP_084174690.1

2. Acetate transport via diffusion (extracellular to periplasm) (ACtex)
   Acetate [extracellular space] ⇌ Acetate [periplasm]
   Genes: WP_084175110.1

3. Agmatine transport via diffusion (extracellular to periplasm) (AGMtex)
   Agmatine [extracellular space] ⇌ Agmatine [periplasm]

4. GlcNAc-anhMurNAc transport via diffusion (extracellular to periplasm) (ANHGMtex)
   N-Acetyl-D-glucosamine(anhydrous)N-Acetylmuramic acid [extracellular space] ⇌ N-Acetyl-D-glucosamine(anhydrous)N-Acetylmuramic acid [periplasm]

5. Arsenite transport via diffusion (extracellular to periplasm) (ASO3tex)
   Arsenite [extracellular space] ⇌ Arsenite [periplasm]

6. L-aspartate transport via diffusion (extracellular to periplasm) (ASPtex)
   L-Aspartate [extracellular space] ⇌ L-Aspartate [periplasm]

7. Butanesulfonate transport via diffusion (extracellular to periplasm) (BUTSO3tex)
   Butanesulfonate [extracellular space] ⇌ Butanesulfonate [periplasm]
   Genes: WP_084175110.1

8. Butyrate transport via diffusion (extracellular to periplasm) (BUTtex)
   Butyrate (n-C4:0) [extracellular space] ⇌ Butyrate (n-C4:0) [periplasm]
   Genes: WP_084175110.1

9. Calcium (Ca+2) transport via diffusion (extracellular to periplasm) (CA2tex), EC 3.6.3.8
   Calcium [extracellular space] ⇌ Calcium [periplasm]
   Genes: WP_084175110.1

10. Cadmium (Cd+2) transport via diffusion (extracellular to periplasm) (CD2tex)
   Cadmium [extracellular space] ⇌ Cadmium [periplasm]
   Genes: WP_084175110.1

11. Choline transport via diffusion (extracellular to periplasm) (CHLtex)
   Choline [extracellular space] ⇌ Choline [periplasm]

12. Chloride (Cl-1) transport via diffusion (extracellular to periplasm) (CLtex)
   Chloride [extracellular space] ⇌ Chloride [periplasm]
   Genes: WP_084175110.1

13. CO2 transport via diffusion (extracellular to periplasm) (CO2tex)
   CO2 [extracellular space] ⇌ CO2 [periplasm]
   Genes: WP_084175110.1

14. Cobalt (Co+2) transport via diffusion (extracellular to periplasm) (COBALT2tex)
   Co2+ [extracellular space] ⇌ Co2+ [periplasm]
   Genes: WP_084175110.1

15. Copper (Cu+2) transport via diffusion (extracellular to periplasm) (CU2tex)
   Cu2+ [extracellular space] ⇌ Cu2+ [periplasm]
   Genes: WP_084175110.1

16. Copper (Cu+1) transport via diffusion (extracellular to periplasm) (CUtex)
   Cu+ [extracellular space] ⇌ Cu+ [periplasm]
   Genes: WP_084175110.1

17. D-Alanine transport via diffusion (extracellular to periplasm) (DALAtex)
   D-Alanine [extracellular space] ⇌ D-Alanine [periplasm]

18. D-arabinose transport via diffusion (extracellular to periplasm) (DARBtex)
   D Arabinose [extracellular space] ⇌ D Arabinose [periplasm]
   Genes: WP_084174690.1

19. Decanoate transport via diffusion (extracellular to periplasm) (DCAtex)
   Decanoate (n-C10:0) [extracellular space] ⇌ Decanoate (n-C10:0) [periplasm]

20. Ethanol transport via diffusion (extracellular to periplasm) (ETOHtex)
   Ethanol [extracellular space] ⇌ Ethanol [periplasm]
   Genes: WP_084175110.1

21. Iron (II) transport via diffusion (extracellular to periplasm) (FE2tex)
   Fe2+ [extracellular space] ⇌ Fe2+ [periplasm]
   Genes: WP_084175110.1

22. Iron (III) transport via diffusion (extracellular to periplasm) (FE3tex)
   Fe3+ [extracellular space] ⇌ Fe3+ [periplasm]
   Genes: WP_084175110.1

23. Formate transport via diffusion (extracellular to periplasm) (FORtex)
   Formate [extracellular space] ⇌ Formate [periplasm]
   Genes: WP_084175110.1

24. Glycero-3-phosphocholine transport via diffusion (extracellular to periplasm) (G3PCtex)
   Sn-Glycero-3-phosphocholine [extracellular space] ⇌ Sn-Glycero-3-phosphocholine [periplasm]

25. Glycero-3-phospho-1-inositol transport via diffusion (extracellular to periplasm) (G3PItex)
   Sn-Glycero-3-phospho-1-inositol [extracellular space] ⇌ Sn-Glycero-3-phospho-1-inositol [periplasm]

26. Glycerophosphserine transport via diffusion (extracellular to periplasm) (G3PStex)
   Glycerophosphoserine [extracellular space] ⇌ Glycerophosphoserine [periplasm]

27. Beta D-galactose transport via diffusion (extracellular to periplasm) (GALBDtex)
   Beta D-Galactose [extracellular space] ⇌ Beta D-Galactose [periplasm]

28. D-galactose transport via diffusion (extracellular to periplasm) (GALtex)
   D-Galactose [extracellular space] ⇌ D-Galactose [periplasm]

29. D-galacturonate transport via diffusion (extracellular to periplasm) (GALURtex)
   D-Galacturonate [extracellular space] ⇌ D-Galacturonate [periplasm]
   Genes: WP_084175110.1

30. Glucose transport via diffusion (extracellular to periplasm) (GLCtex)
   D-Glucose [extracellular space] ⇌ D-Glucose [periplasm]

31. D-glucuronat transport via diffusion (extracellular to periplasm) (GLCURtex)
   D-Glucuronate [extracellular space] ⇌ D-Glucuronate [periplasm]
   Genes: WP_084175110.1

32. Glycine betaine transport via diffusion (extracellular to periplasm) (GLYBtex)
   Glycine betaine [extracellular space] ⇌ Glycine betaine [periplasm]

33. Glycerol-2-phosphate transport via diffusion (extracellular to periplasm) (GLYC2Ptex)
   Glycerol 2-phosphate [extracellular space] ⇌ Glycerol 2-phosphate [periplasm]

34. Glycerol transport via diffusion (extracellular to periplasm) (GLYCtex)
   Glycerol [extracellular space] ⇌ Glycerol [periplasm]
   Genes: WP_084175110.1

35. Glycine transport via diffusion (extracellular to periplasm) (GLYtex)
   Glycine [extracellular space] ⇌ Glycine [periplasm]

36. Glutathione transport via diffusion (extracellular to periplasm) (GTHRDtex)
   Reduced glutathione [extracellular space] ⇌ Reduced glutathione [periplasm]

37. H2O transport via diffusion (extracellular to periplasm) (H2Otex)
   H2O [extracellular space] ⇌ H2O [periplasm]
   Genes: WP_084175110.1 (can also be spontaneous)

38. Hydrogen transport via diffusion (extracellular to periplasm) (H2tex)
   H2 [extracellular space] ⇌ H2 [periplasm]
   Genes: WP_084175110.1

39. L-histidine transport via diffusion (extracellular to periplasm) (HIStex)
   L-Histidine [extracellular space] ⇌ L-Histidine [periplasm]

40. Proton transport via diffusion (extracellular to periplasm) (Htex)
   H+ [extracellular space] ⇌ H+ [periplasm]
   Genes: WP_084175110.1

41. Hypoxanthine transport via diffusion (extracellular to periplasm) (HYXNtex)
   Hypoxanthine [extracellular space] ⇌ Hypoxanthine [periplasm]
   Genes: WP_084175110.1

42. L-isoleucine transport via diffusion (extracellular to periplasm) (ILEtex)
   L-Isoleucine [extracellular space] ⇌ L-Isoleucine [periplasm]
   Genes: WP_084175110.1

43. Potassium transport via diffusion (extracellular to periplasm) (Ktex)
   Potassium [extracellular space] ⇌ Potassium [periplasm]
   Genes: WP_084175110.1

44. L-leucine transport via diffusion (extracellular to periplasm) (LEUtex)
   L-Leucine [extracellular space] ⇌ L-Leucine [periplasm]
   Genes: WP_084175110.1

45. L-lysine transport via diffusion (extracellular to periplasm) (LYStex)
   L-Lysine [extracellular space] ⇌ L-Lysine [periplasm]
   Genes: WP_084175110.1

46. Methanol transport via diffusion (extracellular to periplasm) (MEOHtex)
   Methanol [extracellular space] ⇌ Methanol [periplasm]
   Genes: WP_084175110.1

47. L-methionine transport via diffusion (extracellular to periplasm) (METtex)
   L-Methionine [extracellular space] ⇌ L-Methionine [periplasm]

48. Magnesium (Mg+2) transport via diffusion (extracellular to periplasm) (MG2tex)
   Magnesium [extracellular space] ⇌ Magnesium [periplasm]
   Genes: WP_084175110.1

49. Manganese (Mn+2) transport via diffusion (extracellular to periplasm) (MNtex)
   Mn2+ [extracellular space] ⇌ Mn2+ [periplasm]
   Genes: WP_084175110.1

50. Molybdate transport via diffusion (extracellular to periplasm) (MOBDtex)
   Molybdate [extracellular space] ⇌ Molybdate [periplasm]
   Genes: WP_084175110.1

51. Methanesulfonate transport via diffusion (extracellular to periplasm) (MSO3tex)
   Methanesulfonate [extracellular space] ⇌ Methanesulfonate [periplasm]
   Genes: WP_084175110.1

52. Sodium transport via diffusion (extracellular to periplasm) (NAtex)
   Sodium [extracellular space] ⇌ Sodium [periplasm]
   Genes: WP_084175110.1

53. Ammonia transport via diffusion (extracellular to periplasm) (NH4tex)
   Ammonium [extracellular space] ⇌ Ammonium [periplasm]
   Genes: WP_084175110.1 (can also be spontaneous)

54. Nickel transport via diffusion (extracellular to periplasm) (NI2tex)
   Nickel [extracellular space] ⇌ Nickel [periplasm]
   Genes: WP_084175110.1

55. Nitrite transport via diffusion (extracellular to periplasm) (NO2tex)
   Nitrite [extracellular space] ⇌ Nitrite [periplasm]
   Genes: WP_084175110.1

56. Nitrate transport via diffusion (extracellular to periplasm) (NO3tex)
   Nitrate [extracellular space] ⇌ Nitrate [periplasm]
   Genes: WP_084175110.1

57. Nitric oxide transport via diffusion (extracellular to periplasm) (NOtex)
   Nitric oxide [extracellular space] ⇌ Nitric oxide [periplasm]

58. Octanoate transport via diffusion (extracellular to periplasm) (OCTAtex)
   Octanoate (n-C8:0) [extracellular space] ⇌ Octanoate (n-C8:0) [periplasm]

59. Phosphate transport via diffusion (extracellular to periplasm) (PItex)
   Phosphate [extracellular space] ⇌ Phosphate [periplasm]
   Genes: WP_084175110.1

60. Propionate transport via diffusion (PPAtex)
   Propionate (n-C3:0) [extracellular space] ⇌ Propionate (n-C3:0) [periplasm]
   Genes: WP_084175110.1

61. 3-phenylpropionate transport via diffusion (extracellular to periplasm) (PPPNtex)
   Phenylpropanoate [extracellular space] ⇌ Phenylpropanoate [periplasm]

62. L-Prolinylglycine transport via diffusion (extracellular to periplasm) (PROGLYtex)
   L-Prolinylglycine [extracellular space] ⇌ L-Prolinylglycine [periplasm]

63. L-proline transport via diffusion (extracellular to periplasm) (PROtex)
   L-Proline [extracellular space] ⇌ L-Proline [periplasm]

64. Pyruvate transport via diffusion (extracellular to periplasm) (PYRtex)
   Pyruvate [extracellular space] ⇌ Pyruvate [periplasm]
   Genes: WP_084175110.1

65. Sulfate transport via diffusion (extracellular to periplasm) (SO4tex)
   Sulfate [extracellular space] ⇌ Sulfate [periplasm]
   Genes: WP_084175110.1

66. Taurine transport via diffusion (extracellular to periplasm) (TAURtex)
   Taurine [extracellular space] ⇌ Taurine [periplasm]
   Genes: WP_084175110.1

67. Trimethylamine N-oxide transport via diffusion (extracellular to periplasm) (TMAOtex)
   Trimethylamine N-oxide [extracellular space] ⇌ Trimethylamine N-oxide [periplasm]

68. Trimethylamine transport via diffusion (extracellular to periplasm) (TMAtex)
   Trimethylamine [extracellular space] ⇌ Trimethylamine [periplasm]

69. L-valine transport via diffusion (extracellular to periplasm) (VALtex)
   L-Valine [extracellular space] ⇌ L-Valine [periplasm]
   Genes: WP_084175110.1

70. Zinc (Zn+2) transport via diffusion (extracellular to periplasm) (Zn2tex)
   Zinc [extracellular space] ⇌ Zinc [periplasm]
   Genes: WP_084175110.1